Type IV secretion system in Koleobacter methoxysyntrophicus NRmbB1

Genome GCF_017301615.1 (Clostridia); 2 of 18 orthologous groups present.

- VirB4, Type IV secretion system ATPase VirB4 (COG3451): H0A61_RS00005 (WP_206707942.1, 555 aa)
- VirD4, Type IV secretion/DNA transfer system ATPase VirD4/TraG/TraD (COG3505): H0A61_RS15165 (WP_206707925.1, 606 aa)
Not found in this genome: VirB1 (COG6031), VirB2 (COG3838), VirB3 (COG3702), VirB5 (COG6032), VirB6 (COG3704), VirB7 (COG6033), VirB8 (COG3736), VirB9 (COG3504), VirB10 (COG2948), VirB11 (COG0630), VirD2 (COG3843), VirJ (COG3946), TraF (COG4959), TrbD (COG5268), TrbF (COG3701), TrbL (COG3846)
